Organism: Zea mays
Source: MapMan bin assignment (MapMan store resource 537)

Genes assigned to this bin (1):
- LOC100278159 (condensin complex subunit 2)

MapMan bin: Cell division > cell cycle organisation > chromatin condensation > condensin I/II complex > condensin-I-specific components > regulatory Kleisin component CAP-H
Identifier: 13.2.2.1.3.3
Parent bin: Cell division > cell cycle organisation > chromatin condensation > condensin I/II complex > condensin-I-specific components
